Glyoxylate cycle in Microcella putealis

Class: Carbohydrate metabolism. Proteins placed by automatic annotation (unreviewed entries).

Sub-pathway: (S)-malate from isocitrate
Step 2 of 2: malate synthase (EC 2.3.3.9). Genes: EV141_1777 (A0A4Q7LRM1)
  glyoxylate + acetyl-CoA + H2O = (S)-malate + CoA + H(+) [RHEA:18181]
